Organism: Schrenkiella parvula
Source: MapMan bin assignment (PLAZA 5.0)

Genes assigned to this bin (2):
- Sp7g06820
- SpUn1065_0010

MapMan bin: Protein biosynthesis > ribosome biogenesis > small ribosomal subunit (SSU) > SSU proteome > component RPS3
Identifier: 17.1.3.1.3
Parent bin: Protein biosynthesis > ribosome biogenesis > small ribosomal subunit (SSU) > SSU proteome
